Multi-process regulation > phosphatidylinositol and inositol phosphate system > biosynthesis > phosphatidylinositol kinase activities > phosphatidylinositol 4-kinase complex > component HYC
Zea mays, MapMan bin assignment (MapMan store resource 537)

Identifier: 27.6.1.4.3.3
Parent bin: Multi-process regulation > phosphatidylinositol and inositol phosphate system > biosynthesis > phosphatidylinositol kinase activities > phosphatidylinositol 4-kinase complex

Genes assigned to this bin (3):
- LOC100278267 (hyccin protein)
- LOC100273673 (uncharacterized LOC100273673)
- LOC100273062 (uncharacterized LOC100273062)
